# Linoleic acid metabolism - Oncorhynchus kisutch (coho salmon)
KEGG pathway oki00591
Organism: Oncorhynchus kisutch (coho salmon) (Eukaryotes > Animals > Fishes > other Teleostei)
Projected from a reference pathway through KEGG orthologs, so not all of it need apply to this organism.
Class: Metabolism > Lipid metabolism

Reactions:
* Phosphatidylcholine => Linoleate. Phosphatidylcholine + H2O <=> 1-Acyl-sn-glycero-3-phosphocholine + Linoleate (R07064, EC 3.1.1.4). Catalysed by secretory phospholipase A2: 109865954, 109877064, pla2g1b (109878424), 109878434, 109879864, 109881937, pla2g12b (109882801), 109889298, pla2g3 (109891715), 109892249, 109895093, 109897603, 109904849, 109909428, 116358891, 116364344; phospholipase B1, membrane-associated: 109866435, 109900910, si:dkey-177p2.18 (109901390), 116374729; cytosolic phospholipase A2: pla2g4aa (109871574), pla2g4f.1 (109889895), 109898161, 109899096, pla2g4ab (109902883), 109906823, 116354066; calcium-independent phospholipase A2: 109884205, 116352991; HRAS-like suppressor 3: 109874224, 109879827, 109887793, plaat1l (109894727), 109910276, 116353333.
* Linoleate => 9(10)-EpOME. Linoleate + Oxygen + NADPH + H+ <=> 9(10)-EpOME + NADP+ + H2O (R07055, EC 1.14.14.1). Catalysed by cytochrome P450 family 2 subfamily J: 109898106; cytochrome P450 family 3 subfamily A: 109869080, 109879569, 109879570, 109879571, 109879572, 109879574, 109879575, 116353018, 116359007, 116359008, 116371141.
* Linoleate => 12(13)-EpOME. Linoleate + Oxygen + NADPH + H+ <=> 12(13)-EpOME + NADP+ + H2O (R07056, EC 1.14.14.1). Catalysed by cytochrome P450 family 2 subfamily J: 109898106; cytochrome P450 family 3 subfamily A: 109869080, 109879569, 109879570, 109879571, 109879572, 109879574, 109879575, 116353018, 116359007, 116359008, 116371141.
